# Cell wall organisation > cellulose > cellulose modification

Organism: Elaeis guineensis
Source: MapMan bin assignment (PLAZA 5.0)

Cell wall organisation > cellulose > cellulose modification > class-B endo-1,4-beta-glucanase (5):
- p5.00_sc00004_p0369
- p5.00_sc01305_p0002
- p5.00_sc00034_p0054
- p5.00_sc00368_p0007
- p5.00_sc00102_p0024

Cell wall organisation > cellulose > cellulose modification > class-C endo-1,4-beta-glucanase (3):
- p5.00_sc00001_p0310
- p5.00_sc00018_p0099
- p5.00_sc00126_p0033

Identifier: 21.1.3
Parent bin: Cell wall organisation > cellulose
Child terms with annotated genes: Cell wall organisation > cellulose > cellulose modification > class-B endo-1,4-beta-glucanase (5); Cell wall organisation > cellulose > cellulose modification > class-C endo-1,4-beta-glucanase (3)
